Organism: Trichinella murrelli. Proteins placed by automatic annotation (unreviewed entries).

Member: tetrahydrofolate synthase (EC 6.3.2.17). Genes: FPGS (T05_8994, A0A0V0TQT3)
  (6S)-5,6,7,8-tetrahydrofolyl-(gamma-L-Glu)(n) + L-glutamate + ATP = (6S)-5,6,7,8-tetrahydrofolyl-(gamma-L-Glu)(n+1) + ADP + phosphate + H(+) [RHEA:10580]

Pathway: tetrahydrofolylpolyglutamate biosynthesis (cofactor biosynthesis) in Trichinella murrelli.
